Pyruvate metabolism in Paraliobacillus ryukyuensis Marseille P3391
Subsystem of EMBL GEMs Paraliobacillus ryukyuensis Marseille P3391, a genome-scale metabolic model of Paraliobacillus ryukyuensis Marseille P3391. It holds 8 reactions and 6 genes.
The model file names no subsystems; reactions are grouped by the subsystem or pathway that their identifiers have in BiGG, VMH, KEGG or MetaCyc, so a group may be only a fragment of its pathway.

1. Acetate kinase, EC 2.7.2.15
   Acetate + ATP <=> Acetyl phosphate + ADP  (cytosol)
   Genes: WP_079708256.1

2. Phosphotransacetylase, EC 2.3.1.8
   Acetyl-CoA + Phosphate <=> Acetyl phosphate + CoA  (cytosol)
   Genes: WP_079710556.1

3. D-Lactaldehyde NAD+ oxidoreductase (glutathione-formylating)
   Reduced glutathione + D-Lactaldehyde + NAD+ <=> H+ + (R)-S-Lactoylglutathione + NADH  (cytosol)

4. Pyruvate formate lyase, EC 2.3.1.54
   CoA + Pyruvate => Acetyl-CoA + Formate  (cytosol)
   Genes: WP_079707840.1

5. Acetaldehyde dehydrogenase (acetylating), EC 1.2.1.10
   Acetaldehyde + CoA + NAD+ <=> Acetyl-CoA + H+ + NADH  (cytosol)
   Genes: WP_079707847.1

6. Succinyl-CoA:acetate CoA transferase, EC 2.8.3.18
   Acetate + Succinyl-CoA <=> Acetyl-CoA + Succinate  (cytosol)

7. Alcohol dehydrogenase  reverse rxn  acetaldehyde   ethanol, EC 1.1.1.71
   Acetaldehyde + H+ + NADH => Ethanol + NAD+  (cytosol)
   Genes: WP_079709296.1 or WP_079710454.1

8. Alcohol dehydrogenase (ethanol), EC 1.1.1.71
   Ethanol + NAD+ <=> Acetaldehyde + H+ + NADH  (cytosol)
   Genes: WP_079709296.1 or WP_079710454.1

Genes: WP_079707847.1, WP_079708256.1, WP_079709296.1, WP_079710454.1, WP_079707840.1, WP_079710556.1